Target: ACTRT1
Organism: Homo sapiens
Evidence: text mining, prediction, high-throughput screens or automatic expansion of pathway diagrams; not curated as such by hand
Identifier: Q8TDG2
Protein name: Actin-related protein T1

Text-mined or predicted regulation:
1. Transcription factors without a cited paper, each regulates transcription of ACTRT1: CTCF, EGR1, FOXA1, GATA2, GATA3, TAL1, TFAP2C [PAZAR, DoRothEA confidence D]

Intercellular roles and location: intracellular